AZGP1
Organism: Canis lupus familiaris

Receptors in cell-cell communication lists:
ITGAV: listed by ConnectomeDB2025; inferred from the human pair; PMID 9813179
ITGB3: listed by ConnectomeDB2025; inferred from the human pair; PMID 9813179